Pyruvate fermentation in Kocuria coralli

Class: Fermentation. Proteins placed by automatic annotation (unreviewed entries).

Sub-pathway: formate from pyruvate
Step 1 of 1: formate C-acetyltransferase (EC 2.3.1.54). Genes: pflB (FCK90_11320, A0A5J5KXE6)
  formate + acetyl-CoA = pyruvate + CoA [RHEA:11844]
